A KEGG organism pathway
Organism: Pseudocitrobacter corydidari (Prokaryotes > Bacteria > Enterobacteria > Pseudocitrobacter)
Derived from the reference map by orthology, which does not show that the pathway is active here.

Reaction sequence 1:
1. Choline => Betaine aldehyde. Choline + Acceptor <=> Betaine aldehyde + Reduced acceptor (R01025, EC 1.1.99.1). Catalysed by choline dehydrogenase: betA (G163CM_25970).
2. Betaine aldehyde => Betaine. Betaine aldehyde + NAD+ + H2O <=> Betaine + NADH + 2 H+ (R02565, EC 1.2.1.8). Catalysed by betaine-aldehyde dehydrogenase: betB_1 (G163CM_25960). Alternatively: Betaine aldehyde + NADP+ + H2O <=> Betaine + NADPH + 2 H+ (R02566, EC 1.2.1.8). Catalysed by betaine-aldehyde dehydrogenase: betB_1.

Reaction sequence 2 (genes listed for only part of it):
1. Tetrahydrofolate <=> 5,10-Methylenetetrahydrofolate. 5,10-Methylenetetrahydrofolate + Glycine + H2O <=> Tetrahydrofolate + L-Serine (R00945, EC 2.1.2.1). Catalysed by glycine hydroxymethyltransferase: glyA (G163CM_01150).
2. 5,10-Methylenetetrahydrofolate <=> 5,10-Methenyltetrahydrofolate. 5,10-Methylenetetrahydrofolate + NADP+ <=> 5,10-Methenyltetrahydrofolate + NADPH (R01220, EC 1.5.1.5). Catalysed by methylenetetrahydrofolate dehydrogenase (NADP+) / methenyltetrahydrofolate cyclohydrolase: folD (G163CM_23110).
3. 5,10-Methenyltetrahydrofolate <=> 10-Formyltetrahydrofolate. 5,10-Methenyltetrahydrofolate + H2O <=> 10-Formyltetrahydrofolate + H+ (R01655, EC 3.5.4.9). Catalysed by methylenetetrahydrofolate dehydrogenase (NADP+) / methenyltetrahydrofolate cyclohydrolase: folD.
4. 10-Formyltetrahydrofolate <=> Tetrahydrofolate. Reaction R00943. No gene is listed for this step.

Further reactions:
- L-Methionine => S-Adenosyl-L-methionine. Orthophosphate + Diphosphate + S-Adenosyl-L-methionine <=> ATP + L-Methionine + H2O (R00177, EC 2.5.1.6). Catalysed by S-adenosylmethionine synthetase: metK (G163CM_43780).
- 5-Methyltetrahydrofolate <=> Tetrahydrofolate. 5-Methyltetrahydrofolate + L-Homocysteine <=> Tetrahydrofolate + L-Methionine (R00946, EC 2.1.1.13). Catalysed by 5-methyltetrahydrofolate--homocysteine methyltransferase: metH (G163CM_33010).
- Tetrahydrofolate <=> 5,10-Methylenetetrahydrofolate. [Protein]-S8-aminomethyldihydrolipoyllysine + Tetrahydrofolate <=> Dihydrolipoylprotein + 5,10-Methylenetetrahydrofolate + Ammonia (R04125, EC 2.1.2.10). Catalysed by glycine cleavage system T protein (aminomethyltransferase): gcvT (G163CM_44270).
- 5,10-Methylenetetrahydrofolate <=> Dihydrofolate. dUMP + 5,10-Methylenetetrahydrofolate <=> Dihydrofolate + dTMP (R02101, EC 2.1.1.45). Catalysed by thymidylate synthase: thyA (G163CM_45200).
- Dihydrofolate <=> Tetrahydrofolate. Tetrahydrofolate + NAD+ <=> Dihydrofolate + NADH + H+ (R00936, EC 1.5.1.3). Catalysed by dihydrofolate reductase: G163CM_28540; dihydromonapterin reductase / dihydrofolate reductase: folM (G163CM_10970).
- Dihydrofolate <=> Tetrahydrofolate. Tetrahydrofolate + NADP+ <=> Dihydrofolate + NADPH + H+ (R00939, EC 1.5.1.3). Catalysed by dihydrofolate reductase: G163CM_28540; dihydromonapterin reductase / dihydrofolate reductase: folM.
- 5,10-Methylenetetrahydrofolate => 5-Methyltetrahydrofolate. 5-Methyltetrahydrofolate + NAD+ <=> 5,10-Methylenetetrahydrofolate + NADH + H+ (R07168, EC 1.5.1.54). Catalysed by methylenetetrahydrofolate reductase (NADH): metF (G163CM_34780).
- 5,10-Methenyltetrahydrofolate => Folinic acid. Folinic acid <=> 5,10-Methenyltetrahydrofolate + H2O (R02300, EC 2.1.2.10). Catalysed by glycine cleavage system T protein (aminomethyltransferase): gcvT.
- Folinic acid => 5,10-Methenyltetrahydrofolate. ATP + Folinic acid + H+ <=> ADP + Orthophosphate + 5,10-Methenyltetrahydrofolate (R02301, EC 6.3.3.2). Catalysed by 5-formyltetrahydrofolate cyclo-ligase: ygfA (G163CM_44210).
- 5,10-Methenyltetrahydrofolate => Tetrahydrofolate. 5'-Phosphoribosylglycinamide + 5,10-Methenyltetrahydrofolate + H2O <=> 5'-Phosphoribosyl-N-formylglycinamide + Tetrahydrofolate (R04326, EC 2.1.2.2). Catalysed by phosphoribosylglycinamide formyltransferase 1: purN (G163CM_01620).
- 10-Formyltetrahydrofolate => Tetrahydrofolate. 10-Formyltetrahydrofolate + H2O <=> Formate + Tetrahydrofolate (R00944, EC 3.5.1.10). Catalysed by formyltetrahydrofolate deformylase: purU (G163CM_09390).
- 10-Formyltetrahydrofolate <=> Tetrahydrofolate. 10-Formyltetrahydrofolate + 5'-Phosphoribosylglycinamide <=> Tetrahydrofolate + 5'-Phosphoribosyl-N-formylglycinamide (R04325, EC 2.1.2.2). Catalysed by phosphoribosylglycinamide formyltransferase 1: purN.
- 10-Formyltetrahydrofolate <=> Tetrahydrofolate. 10-Formyltetrahydrofolate + 1-(5'-Phosphoribosyl)-5-amino-4-imidazolecarboxamide <=> Tetrahydrofolate + 1-(5'-Phosphoribosyl)-5-formamido-4-imidazolecarboxamide (R04560, EC 2.1.2.3). Catalysed by phosphoribosylaminoimidazolecarboxamide formyltransferase / IMP cyclohydrolase: purH (G163CM_33120).
- L-Homocysteine => L-Methionine. S-Methyl-L-methionine + L-Homocysteine <=> 2 L-Methionine (R11063, EC 2.1.1.10). Catalysed by homocysteine S-methyltransferase: mmuM (G163CM_25030).
- Folate => Tetrahydrofolate. Tetrahydrofolate + 2 NAD+ <=> Folate + 2 NADH + 2 H+ (R00937, EC 1.5.1.3). Catalysed by dihydrofolate reductase: G163CM_28540.
- Folate => Tetrahydrofolate. Tetrahydrofolate + 2 NADP+ <=> Folate + 2 NADPH + 2 H+ (R00940, EC 1.5.1.3). Catalysed by dihydrofolate reductase: G163CM_28540.
- Folate <=> Dihydrofolate. Dihydrofolate + NAD+ <=> Folate + NADH + H+ (R02235, EC 1.5.1.3). Catalysed by dihydrofolate reductase: G163CM_28540.
- Folate <=> Dihydrofolate. Dihydrofolate + NADP+ <=> Folate + NADPH + H+ (R02236, EC 1.5.1.3). Catalysed by dihydrofolate reductase: G163CM_28540.

Other genes on the map:
- gcvP (G163CM_44290): Glycine dehydrogenase (decarboxylating) [K00281; EC 1.4.4.2]
- lpdA (G163CM_27840): Dihydrolipoyl dehydrogenase [K00382; EC 1.8.1.4]
- gcvH (G163CM_44280): Glycine cleavage system H protein [K02437]

Name of this pathway: One carbon pool by folate - Pseudocitrobacter corydidari
KEGG pathway psgc00670
Class: Metabolism > Metabolism of cofactors and vitamins

Modules complete in this genome:
- Tetrahydrofolate biosynthesis, GTP => THF (M00126)
- Betaine biosynthesis, choline => betaine (M00555)
- Glycine cleavage system (M00621)
